Glycosylphosphatidylinositol-anchor biosynthesis in Aspergillus rambellii

Class: Glycolipid biosynthesis. Proteins placed by automatic annotation (unreviewed entries).

Other members. Genes: ARAM_004973 (A0A0F8TZM0), ARAM_007707 (A0A0F8UFV0), ARAM_004268 (A0A0F8UI79), ARAM_002711 (A0A0F8UMN0), ARAM_002591 (A0A0F8UVW8), ARAM_002201 (A0A0F8V1U8), ARAM_004836 (A0A0F8V604), ARAM_001660 (A0A0F8V9J7), ARAM_004737 (A0A0F8VFM7), ARAM_004399 (A0A0F8VME7), ARAM_003137 (A0A0F8VPG9), ARAM_003347 (A0A0F8VSP4), ARAM_006744 (A0A0F8WD82), ARAM_006247 (A0A0F8WJ88), ARAM_005491 (A0A0F8X703), ARAM_004369 (A0A0F8X971)
